Glycerol degradation via glycerol kinase pathway in Sphingomonas chungangi

Class: Polyol metabolism. Proteins placed by automatic annotation (unreviewed entries).

Sub-pathway: sn-glycerol 3-phosphate from glycerol
Step 1 of 1: glycerol kinase (EC 2.7.1.30). Genes: glpK (HZF05_08175, A0A838L5U9)
  glycerol + ATP = sn-glycerol 3-phosphate + ADP + H(+) [RHEA:21644]
